Organism: Acinetobacter parvus DSM 16617 = CIP 108168. Proteins placed by automatic annotation (unreviewed entries).

Member: 6-carboxytetrahydropterin synthase (EC 4.1.2.50). Genes: F988_01491 (N8RQ50)
  7,8-dihydroneopterin 3'-triphosphate + H2O = 6-carboxy-5,6,7,8-tetrahydropterin + triphosphate + acetaldehyde + 2 H(+) [RHEA:27966]
Member: 7-carboxy-7-deazaguanine synthase (EC 4.3.99.3). Genes: queE (F988_01884, N8RR18)
  6-carboxy-5,6,7,8-tetrahydropterin + H(+) = 7-carboxy-7-carbaguanine + NH4(+) [RHEA:27974]
Member: 7-cyano-7-deazaguanine synthase (EC 6.3.4.20). Genes: queC (F988_01885, N8QBP4)
  7-carboxy-7-carbaguanine + NH4(+) + 2 ATP = 7-cyano-7-carbaguanine + 2 AMP + 2 diphosphate + 2 H(+) [RHEA:27982]

Pathway: 7-cyano-7-deazaguanine biosynthesis (purine metabolism) in Acinetobacter parvus DSM 16617 = CIP 108168.
